Organism: Arthrobacter agilis. Proteins placed by automatic annotation (unreviewed entries).

Sub-pathway: UDP-N-acetyl-alpha-D-glucosamine from N-acetyl-alpha-D-glucosamine 1-phosphate
Step 1 of 1: UDP-N-acetylglucosamine diphosphorylase (EC 2.7.7.23); glucosamine-1-phosphate N-acetyltransferase (EC 2.3.1.157). Genes: glmU (CVO76_03530, A0A2L0UC03)
  N-acetyl-alpha-D-glucosamine 1-phosphate + UTP + H(+) = UDP-N-acetyl-alpha-D-glucosamine + diphosphate [RHEA:13509]
  alpha-D-glucosamine 1-phosphate + acetyl-CoA = N-acetyl-alpha-D-glucosamine 1-phosphate + CoA + H(+) [RHEA:13725]

Pathway: UDP-N-acetyl-alpha-D-glucosamine biosynthesis (nucleotide-sugar biosynthesis) in Arthrobacter agilis.
